A KEGG organism pathway
Organism: Rosistilla ulvae (Prokaryotes > Bacteria > Planctomycetota > Rosistilla)
Derived from the reference map by orthology, which does not show that the pathway is active here.

## Reactions
- 2,5-Dichloro-carboxymethylenebut-2-en-4-olide => 2,5-Dichloro-4-oxohex-2-enedioate. 2,5-Dichloro-carboxymethylenebut-2-en-4-olide + H2O <=> 2,5-Dichloro-4-oxohex-2-enedioate (R06835, EC 3.1.1.45). Catalysed by carboxymethylenebutenolidase: EC9_04840, clcD (EC9_39700).
- Chloroacetic acid => Glycolate. Chloroacetic acid + H2O <=> Glycolate + Hydrochloric acid (R05287, EC 3.8.1.2). Catalysed by 2-haloacid dehalogenase: EC9_20490.
- cis-2-Chloro-4-carboxymethylenebut-2-en-1,4-olide => 2-Chloromaleylacetate. cis-2-Chloro-4-carboxymethylenebut-2-en-1,4-olide + H2O <=> 2-Chloromaleylacetate (R05511, EC 3.1.1.45). Catalysed by carboxymethylenebutenolidase: EC9_04840, clcD.
- trans-4-Carboxymethylenebut-2-en-4-olide => 2-Maleylacetate. trans-4-Carboxymethylenebut-2-en-4-olide + H2O <=> 2-Maleylacetate (R06838, EC 3.1.1.45). Catalysed by carboxymethylenebutenolidase: EC9_04840, clcD.
- cis-4-Carboxymethylenebut-2-en-4-olide => 2-Maleylacetate. cis-4-Carboxymethylenebut-2-en-4-olide + H2O <=> 2-Maleylacetate (R03893, EC 3.1.1.45). Catalysed by carboxymethylenebutenolidase: EC9_04840, clcD.
- Protoanemonin => cis-Acetylacrylate. Protoanemonin + H2O <=> cis-Acetylacrylate (R05510, EC 3.1.1.45). Catalysed by carboxymethylenebutenolidase: EC9_04840, clcD.
- 2,3,5-Trichlorodienelactone => 2,3,5-Trichloromaleylacetate. 2,3,5-Trichlorodienelactone + H2O <=> 2,3,5-Trichloromaleylacetate (R09136, EC 3.1.1.45). Catalysed by carboxymethylenebutenolidase: EC9_04840, clcD.

The pathway described above: Chlorocyclohexane and chlorobenzene degradation - Rosistilla ulvae
KEGG pathway ruv00361
Class: Metabolism > Xenobiotics biodegradation and metabolism
